A KEGG organism pathway
Organism: Marisediminicola antarctica (Prokaryotes > Bacteria > Actinomycetota > Marisediminicola)
Projected from a reference pathway through KEGG orthologs, so not all of it need apply to this organism.

## Reaction sequence 1
1) Acetyl-CoA <=> Acetyl phosphate. Acetyl-CoA + Orthophosphate <=> CoA + Acetyl phosphate (R00230, EC 2.3.1.8). Catalysed by phosphate acetyltransferase: BHD05_00500.
2) Acetyl phosphate <=> Acetate. ATP + Acetate <=> ADP + Acetyl phosphate (R00315, EC 2.7.2.1). Catalysed by acetate kinase: BHD05_00495.

## Further reactions
  2-Oxoglutarate + Taurine => L-Glutamate + Sulfoacetaldehyde. Taurine + 2-Oxoglutarate <=> Sulfoacetaldehyde + L-Glutamate (R01684, EC 2.6.1.55). Catalysed by taurine---2-oxoglutarate transaminase: BHD05_14580.
  L-Glutamate => 2-Oxoglutarate. L-Glutamate + NAD+ + H2O <=> 2-Oxoglutarate + Ammonia + NADH + H+ (R00243, EC 1.4.1.2). Catalysed by glutamate dehydrogenase: BHD05_01050.
  Taurine => 5-L-Glutamyl-taurine. (5-L-Glutamyl)-peptide + Taurine <=> Peptide + 5-L-Glutamyl-taurine (R01687, EC 2.3.2.2). Catalysed by gamma-glutamyltranspeptidase / glutathione hydrolase: BHD05_06520.
  L-Alanine <=> Pyruvate. L-Alanine + NAD+ + H2O <=> Pyruvate + Ammonia + NADH + H+ (R00396, EC 1.4.1.1). Catalysed by alanine dehydrogenase: BHD05_02415.

The pathway described above: Taurine and hypotaurine metabolism - Marisediminicola antarctica
KEGG pathway mant00430
Class: Metabolism > Metabolism of other amino acids

## Modules complete in this genome
  Phosphate acetyltransferase-acetate kinase pathway, acetyl-CoA => acetate (M00579)
